A KEGG organism pathway
Organism: Spirillospora sp. NBC_01491 (Prokaryotes > Bacteria > Actinomycetota > Spirillospora)
Projected from a reference pathway through KEGG orthologs, so not all of it need apply to this organism.

## Reactions
2-Oxo-3-hydroxy-4-phosphobutanoate <=> O-Phospho-4-hydroxy-L-threonine. O-Phospho-4-hydroxy-L-threonine + 2-Oxoglutarate <=> 2-Oxo-3-hydroxy-4-phosphobutanoate + L-Glutamate (R05085, EC 2.6.1.52). Catalysed by phosphoserine aminotransferase: serC (OHA34_27790).
Pyridoxine phosphate => Pyridoxal phosphate. Pyridoxine phosphate + Oxygen <=> Hydrogen peroxide + Pyridoxal phosphate (R00278, EC 1.4.3.5). Catalysed by pyridoxamine 5'-phosphate oxidase: pdxH (OHA34_27810).
D-Ribose 5-phosphate + D-Glyceraldehyde 3-phosphate + L-Glutamine => Pyridoxal phosphate. D-Ribose 5-phosphate + D-Glyceraldehyde 3-phosphate + L-Glutamine <=> Pyridoxal phosphate + L-Glutamate + 3 H2O + Orthophosphate (R10089, EC 4.3.3.6). Catalysed by pyridoxal 5'-phosphate synthase pdxS subunit: pdxS (OHA34_00700); pyridoxal 5'-phosphate synthase pdxT subunit: pdxT (OHA34_00710).
O-Phospho-4-hydroxy-L-threonine => 4-Hydroxy-L-threonine. O-Phospho-4-hydroxy-L-threonine + H2O <=> 4-Hydroxy-L-threonine + Orthophosphate (R05086, EC 4.2.3.1). Catalysed by threonine synthase: thrC (OHA34_16860), thrC (OHA34_27660).
Pyridoxine <=> Pyridoxal. Pyridoxine + NADP+ <=> Pyridoxal + NADPH + H+ (R01708, EC 1.1.1.65). Catalysed by pyridoxine 4-dehydrogenase: OHA34_10140, OHA34_23670.
Pyridoxine <=> Pyridoxal. Pyridoxine + Oxygen <=> Pyridoxal + Hydrogen peroxide (R01711, EC 1.4.3.5). Catalysed by pyridoxamine 5'-phosphate oxidase: pdxH.
Pyridoxamine phosphate => Pyridoxal phosphate. Pyridoxamine phosphate + H2O + Oxygen <=> Pyridoxal phosphate + Ammonia + Hydrogen peroxide (R00277, EC 1.4.3.5). Catalysed by pyridoxamine 5'-phosphate oxidase: pdxH.
Pyridoxamine <=> Pyridoxal. Pyridoxamine + H2O + Oxygen <=> Pyridoxal + Ammonia + Hydrogen peroxide (R01710, EC 1.4.3.5). Catalysed by pyridoxamine 5'-phosphate oxidase: pdxH.

This pathway is Vitamin B6 metabolism - Spirillospora sp. NBC_01491.
KEGG pathway spiq00750
Class: Metabolism > Metabolism of cofactors and vitamins

## Modules complete in this genome
Pyridoxal phosphate biosynthesis, R5P + glyceraldehyde-3P + glutamine => pyridoxal-P (M00916)
